Organism: Davidia involucrata
Source: MapMan bin assignment (PLAZA 5.0)

Genes assigned to this bin (1):
- Dinv31911

MapMan bin: RNA processing > RNA modification > pseudouridylation > tRNA pseudouridine synthase (Pus10)
Identifier: 16.5.3.5
Parent bin: RNA processing > RNA modification > pseudouridylation
